One subsystem of AGORA2 Lactobacillus delbrueckii subsp lactis DSM 20072, a genome-scale metabolic model of Lactobacillus delbrueckii subsp lactis DSM 20072, version 2.01: 7 reactions.
Reactions are grouped by the subsystem they have in other AGORA2 strains.

reaction | equation | compartment | EC | gene rule | PMID
glutamate-1-semialdehyde aminotransferase | L-Glutamate 1-semialdehyde ⇌ 5-Amino-4-oxopentanoate | cytoplasm | 5.4.3.8 | - | -
Porphobilinogen Synthase | 2 5-Amino-4-oxopentanoate → 2 H2O + H+ + Porphobilinogen | cytoplasm | 4.2.1.24 | - | -
Hydroxymethylbilane Synthase | H2O + 4 Porphobilinogen → Hydroxymethylbilane + 4 Ammonium | cytoplasm | 2.5.1.61, 4.3.1.8 | - | -
Uroporphyrinogen-Iii Synthase | Hydroxymethylbilane → H2O + Uroporphyrinogen III | cytoplasm | 4.2.1.75 | - | -
Uroporphyrinogen Decarboxylase (Uroporphyrinogen Iii) | 4 H+ + Uroporphyrinogen III → 4 CO2 + Coproporphyrinogen III | cytoplasm | 4.1.1.37 | - | -
protoporphyrin hydrolase | 3 O2 + 2 Protoporphyrinogen IX → 6 H2O + 2 Protoporphyrin | cytoplasm | 1.3.3.4 | - | -
Ferrochelatase, Cytosol | Fe2+ + Protoporphyrin → 2 H+ + Protoheme | cytoplasm | - | - | -

Subsystem: Heme synthesis